A KEGG organism pathway
Organism: Skermania pinensis (Prokaryotes > Bacteria > Actinomycetota > Skermania)
Projected from a reference pathway through KEGG orthologs, so not all of it need apply to this organism.

Reaction sequence 1:
1) L-Valine <=> 3-Methyl-2-oxobutanoic acid. L-Valine + 2-Oxoglutarate <=> 3-Methyl-2-oxobutanoic acid + L-Glutamate (R01214, EC 2.6.1.42). Catalysed by branched-chain amino acid aminotransferase: KV203_06725.
2) 3-Methyl-2-oxobutanoic acid => 2-Dehydropantoate. 5,10-Methylenetetrahydrofolate + 3-Methyl-2-oxobutanoic acid + H2O <=> Tetrahydrofolate + 2-Dehydropantoate (R01226, EC 2.1.2.11). Catalysed by 3-methyl-2-oxobutanoate hydroxymethyltransferase: panB (KV203_06560).
3) 2-Dehydropantoate <=> (R)-Pantoate. (R)-Pantoate + NADP+ <=> 2-Dehydropantoate + NADPH + H+ (R02472, EC 1.1.1.169). Catalysed by 2-dehydropantoate 2-reductase: KV203_09675.
4) New starting compound: L-Aspartate => beta-Alanine. L-Aspartate <=> beta-Alanine + CO2 (R00489, EC 4.1.1.11). Catalysed by aspartate 1-decarboxylase: KV203_17810, KV203_18940.
5) (R)-Pantoate + beta-Alanine => Pantothenate. ATP + (R)-Pantoate + beta-Alanine <=> AMP + Diphosphate + Pantothenate (R02473, EC 6.3.2.1). Catalysed by pantoate--beta-alanine ligase: panC (KV203_17815).

Reaction sequence 2:
1) Pantothenate => D-4'-Phosphopantothenate. ATP + Pantothenate <=> ADP + D-4'-Phosphopantothenate (R03018, EC 2.7.1.33). Catalysed by type I pantothenate kinase: coaA (KV203_14020); type III pantothenate kinase: KV203_17805.
2) D-4'-Phosphopantothenate => (R)-4'-Phosphopantothenoyl-L-cysteine. CTP + D-4'-Phosphopantothenate + L-Cysteine <=> CMP + Diphosphate + (R)-4'-Phosphopantothenoyl-L-cysteine (R04231, EC 6.3.2.5). Catalysed by phosphopantothenoylcysteine decarboxylase / phosphopantothenate---cysteine ligase: coaBC (KV203_09290).
3) (R)-4'-Phosphopantothenoyl-L-cysteine => Pantetheine 4'-phosphate. (R)-4'-Phosphopantothenoyl-L-cysteine <=> Pantetheine 4'-phosphate + CO2 (R03269, EC 4.1.1.36). Catalysed by phosphopantothenoylcysteine decarboxylase / phosphopantothenate---cysteine ligase: coaBC.
4) Pantetheine 4'-phosphate <=> Dephospho-CoA. ATP + Pantetheine 4'-phosphate <=> Diphosphate + Dephospho-CoA (R03035, EC 2.7.7.3). Catalysed by pantetheine-phosphate adenylyltransferase: coaD (KV203_12300).
5) Dephospho-CoA => CoA. ATP + Dephospho-CoA <=> ADP + CoA (R00130, EC 2.7.1.24). Catalysed by dephospho-CoA kinase: coaE (KV203_11345).

Further reactions:
3-Aminopropanal => beta-Alanine. 3-Aminopropanal + NAD+ + H2O <=> beta-Alanine + NADH + H+ (R00904, EC 1.2.1.3). Catalysed by aldehyde dehydrogenase (NAD+): KV203_05380, KV203_08205, KV203_08525, KV203_08640, KV203_10755, KV203_13530, KV203_13600, KV203_16805, KV203_18590.
CoA + Apo-[acyl-carrier protein] => Acyl-carrier protein + Adenosine 3',5'-bisphosphate. CoA + Apo-[acyl-carrier protein] <=> Adenosine 3',5'-bisphosphate + Acyl-carrier protein (R01625, EC 2.7.8.7). Catalysed by holo-[acyl-carrier protein] synthase: KV203_00340, KV203_05265.
Pyruvate => (S)-2-Acetolactate. (S)-2-Acetolactate + CO2 <=> 2 Pyruvate (R00226, EC 2.2.1.6). Catalysed by acetolactate synthase I/II/III large subunit: KV203_08210, KV203_12460; acetolactate synthase I/III small subunit: ilvN (KV203_12455).
(S)-2-Acetolactate => (R)-2,3-Dihydroxy-3-methylbutanoate. (R)-2,3-Dihydroxy-3-methylbutanoate + NADP+ <=> (S)-2-Acetolactate + NADPH + H+ (R04439, EC 1.1.1.86). Catalysed by ketol-acid reductoisomerase: ilvC (KV203_12450).
(R)-2,3-Dihydroxy-3-methylbutanoate => 3-Methyl-2-oxobutanoic acid. (R)-2,3-Dihydroxy-3-methylbutanoate <=> 3-Methyl-2-oxobutanoic acid + H2O (R04441, EC 4.2.1.9). Catalysed by dihydroxy-acid dehydratase: ilvD (KV203_12470).
Pantetheine => Pantetheine 4'-phosphate. ATP + Pantetheine <=> ADP + Pantetheine 4'-phosphate (R02971, EC 2.7.1.33). Catalysed by type I pantothenate kinase: coaA; type III pantothenate kinase: KV203_17805.
N-((R)-Pantothenoyl)-L-cysteine => (R)-4'-Phosphopantothenoyl-L-cysteine. ATP + N-((R)-Pantothenoyl)-L-cysteine <=> ADP + (R)-4'-Phosphopantothenoyl-L-cysteine (R04391, EC 2.7.1.33). Catalysed by type I pantothenate kinase: coaA; type III pantothenate kinase: KV203_17805.

The pathway described above: Pantothenate and CoA biosynthesis - Skermania pinensis
KEGG pathway spin00770
Class: Metabolism > Metabolism of cofactors and vitamins

Modules complete in this genome:
Valine/isoleucine biosynthesis, pyruvate => valine / 2-oxobutanoate => isoleucine (M00019)
Pantothenate biosynthesis, valine/L-aspartate => pantothenate (M00119)
Coenzyme A biosynthesis, pantothenate => CoA (M00120)
